Organism: Pseudomonas duriflava. Proteins placed by automatic annotation (unreviewed entries).

Member: cellulose synthase (UDP-forming) (EC 2.4.1.12). Genes: IQ22_01640 (A0A562QG18)
  [(1->4)-beta-D-glucosyl](n) + UDP-alpha-D-glucose = [(1->4)-beta-D-glucosyl](n+1) + UDP + H(+) [RHEA:19929]
Other members. Genes: IQ22_01641 (A0A562QG40)

Pathway: bacterial cellulose biosynthesis (glycan metabolism) in Pseudomonas duriflava.
